Organism: Psychrobacillus glaciei. Proteins placed by automatic annotation (unreviewed entries).

Other members. Genes: efp (PB01_11585, A0A5J6SRF4)

Pathway: polypeptide chain elongation (protein biosynthesis) in Psychrobacillus glaciei.
